A KEGG organism pathway
Organism: Micrococcus porci (Prokaryotes > Bacteria > Actinomycetota > Micrococcus)
Genes are placed on KEGG's reference pathway by orthology. The organism may not use every step.

## Reaction sequence 1
(1) L-Glutamate => L-Glutamyl 5-phosphate. ATP + L-Glutamate <=> ADP + L-Glutamyl 5-phosphate (R00239, EC 2.7.2.11). Catalysed by glutamate 5-kinase: proB (KW076_09120).
(2) L-Glutamyl 5-phosphate => L-Glutamate 5-semialdehyde. L-Glutamate 5-semialdehyde + Orthophosphate + NADP+ <=> L-Glutamyl 5-phosphate + NADPH + H+ (R03313, EC 1.2.1.41). Catalysed by glutamate-5-semialdehyde dehydrogenase: KW076_09115.
(3) L-Glutamate 5-semialdehyde <=> (S)-1-Pyrroline-5-carboxylate. L-Glutamate 5-semialdehyde <=> (S)-1-Pyrroline-5-carboxylate + H2O (R03314). Non-enzymatic.
(4) (S)-1-Pyrroline-5-carboxylate <=> L-Proline. L-Proline + NADP+ <=> (S)-1-Pyrroline-5-carboxylate + NADPH + H+ (R01251, EC 1.5.1.2). Catalysed by pyrroline-5-carboxylate reductase: proC (KW076_04985).

## Further reactions
  N4-Acetylaminobutanal => 4-Acetamidobutanoate. N4-Acetylaminobutanal + NAD+ + H2O <=> 4-Acetamidobutanoate + NADH + H+ (R05050, EC 1.2.1.3). Catalysed by aldehyde dehydrogenase (NAD+): KW076_01415.
  (S)-1-Pyrroline-5-carboxylate <=> L-Proline. L-Proline + NAD+ <=> (S)-1-Pyrroline-5-carboxylate + NADH + H+ (R01248, EC 1.5.1.2). Catalysed by pyrroline-5-carboxylate reductase: proC.
  4-Guanidinobutanamide => 4-Guanidinobutanoate. 4-Guanidinobutanamide + H2O <=> 4-Guanidinobutanoate + Ammonia (R03180, EC 3.5.1.4). Catalysed by amidase: KW076_01385.
  Agmatine => N-Carbamoylputrescine. Agmatine + H2O <=> N-Carbamoylputrescine + Ammonia (R01416, EC 3.5.3.12). Catalysed by agmatine deiminase: KW076_04340.
  4-Aminobutyraldehyde => 4-Aminobutanoate. 4-Aminobutyraldehyde + NADP+ + H2O <=> 4-Aminobutanoate + NADPH + H+ (R01986, EC 1.2.1.3). Catalysed by aldehyde dehydrogenase (NAD+): KW076_01415.
  4-Aminobutyraldehyde => 4-Aminobutanoate. 4-Aminobutyraldehyde + NAD+ + H2O <=> 4-Aminobutanoate + NADH + H+ (R02549, EC 1.2.1.3). Catalysed by aldehyde dehydrogenase (NAD+): KW076_01415.
  L-1-Pyrroline-3-hydroxy-5-carboxylate => Hydroxyproline. Hydroxyproline + NAD+ <=> L-1-Pyrroline-3-hydroxy-5-carboxylate + NADH + H+ (R03291, EC 1.5.1.2). Catalysed by pyrroline-5-carboxylate reductase: proC.
  L-1-Pyrroline-3-hydroxy-5-carboxylate => Hydroxyproline. Hydroxyproline + NADP+ <=> L-1-Pyrroline-3-hydroxy-5-carboxylate + NADPH + H+ (R03293, EC 1.5.1.2). Catalysed by pyrroline-5-carboxylate reductase: proC.
  L-erythro-4-Hydroxyglutamate => (4R)-4-Hydroxy-2-oxoglutarate. L-erythro-4-Hydroxyglutamate + 2-Oxoglutarate <=> (4R)-4-Hydroxy-2-oxoglutarate + L-Glutamate (R05052, EC 2.6.1.1). Catalysed by aspartate aminotransferase: KW076_05375.

## Other genes on the map
  speB (KW076_08815): agmatinase [K25365; EC 3.5.3.7, 3.5.3.10]

Name of this pathway: Arginine and proline metabolism - Micrococcus porci
KEGG pathway mpor00330
Class: Metabolism > Amino acid metabolism

## Modules complete in this genome
  Proline biosynthesis, glutamate => proline (M00015)
